Target: Tarm1
Organism: Rattus norvegicus (translated from human by orthology)
Identifier: D3ZW99

Regulation collected from pathway and interaction resources:
- Btn1a1 acts on Tarm1 [Cellinker, Wojtowicz2020; PMID 32822567]
- Fcgr2al1 acts on Tarm1 [Cellinker, Wojtowicz2020; PMID 32822567]
- Fcgr3 (Low affinity immunoglobulin gamma Fc region receptor III) acts on Tarm1 [Cellinker, Wojtowicz2020; PMID 32822567]